One subsystem of Gut microbiome atlas model msp_1039, a genome-scale metabolic model of unclassified Ruminococcaceae (metagenomic species pangenome msp_1039): 5 reactions.
The model file names no subsystems; reactions are grouped by the subsystem or pathway that their identifiers have in BiGG, VMH, KEGG or MetaCyc, so a group may be only a fragment of its pathway.

1. 2,5-dioxopentanoate:NADP+ 5-oxidoreductase, EC 1.2.1.26
   H2O + NADP + 2,5-Dioxopentanoate -> NADPH + 2-Oxoglutarate + 2 H+  (cytosol)

2. UTP:alpha-D-glucose-1-phosphate uridylyltransferase, EC 2.7.7.9
   UTP + Glucose-1-phosphate <-> PPi + UDP-glucose  (cytosol)

3. ATP:L-rhamnulose 1-phosphotransferase, EC 2.7.1.5
   ATP + L-Lyxulose <-> ADP + L-Xylulose 1-phosphate  (cytosol)

4. beta-D-Glucuronoside glucuronosohydrolase, EC 3.2.1.31
   H2O + Glucuronide -> Alcohol + Glucuronate  (cytosol)

5. D-Glucuronate ketol-isomerase, EC 5.3.1.12
   Glucuronate <-> D-Fructuronate  (cytosol)

Subsystem: Pentose and glucuronate interconversions